UDP-N-acetyl-alpha-D-glucosamine biosynthesis in Xenorhabdus stockiae

Class: Nucleotide-sugar biosynthesis. Proteins placed by automatic annotation (unreviewed entries).

Sub-pathway: UDP-N-acetyl-alpha-D-glucosamine from N-acetyl-alpha-D-glucosamine 1-phosphate
Step 1 of 1: UDP-N-acetylglucosamine diphosphorylase (EC 2.7.7.23); glucosamine-1-phosphate N-acetyltransferase (EC 2.3.1.157). Genes: glmU (Xsto_01345, A0A2D0KRS0)
  N-acetyl-alpha-D-glucosamine 1-phosphate + UTP + H(+) = UDP-N-acetyl-alpha-D-glucosamine + diphosphate [RHEA:13509]
  alpha-D-glucosamine 1-phosphate + acetyl-CoA = N-acetyl-alpha-D-glucosamine 1-phosphate + CoA + H(+) [RHEA:13725]
